Organism: Francisella opportunistica. Proteins placed by automatic annotation (unreviewed entries).

Member: phosphatidylglycerol--prolipoprotein diacylglyceryl transferase (EC 2.5.1.145). Genes: lgt (CGC43_02895, A0A345JQK3)
  L-cysteinyl-[prolipoprotein] + a 1,2-diacyl-sn-glycero-3-phospho-(1'-sn-glycerol) = an S-1,2-diacyl-sn-glyceryl-L-cysteinyl-[prolipoprotein] + sn-glycerol 1-phosphate + H(+) [RHEA:56712]

Pathway: lipoprotein biosynthesis (diacylglyceryl transfer) (protein modification) in Francisella opportunistica.
